EMBL GEMs Vitreoscilla filiformis ATCC 15551: PHAs Metabolism
Organism: Vitreoscilla filiformis ATCC 15551
24 reactions and 2 genes.
The model file names no subsystems; reactions are grouped by the subsystem or pathway that their identifiers have in BiGG, VMH, KEGG or MetaCyc, so a group may be only a fragment of its pathway.

1. 3 Hydroxyacyl ACPCoA Transacylase
   (R)-3-Hydroxydecanoyl-[acyl-carrier protein] + CoA <=> Acyl carrier protein + (R)-Hydroxydecanoyl-CoA  (cytosol)

2. 3 Hydroxyacyl ACPCoA Transacylase
   (R)-3-Hydroxydodecanoyl-[acyl-carrier protein] + CoA <=> Acyl carrier protein + (R)-3-Hydroxydodecanoyl-CoA  (cytosol)

3. 3 Hydroxyacyl ACPCoA Transacylase
   (R)-3-Hydroxytetradecanoyl-[acyl-carrier protein] + CoA <=> Acyl carrier protein + (R)-3-hydroxytetradecanoyl-coa  (cytosol)

4. 3 Hydroxyacyl ACPCoA Transacylase
   (R)-3-Hydroxyhexanoyl-[acyl-carrier protein] + CoA <=> Acyl carrier protein + (R)-Hydroxyhexanoyl-CoA  (cytosol)

5. 3 Hydroxyacyl ACPCoA Transacylase
   (R)-3-Hydroxyoctanoyl-[acyl-carrier protein] + CoA <=> Acyl carrier protein + (R)-Hydroxyoctanoyl-CoA  (cytosol)

6. PHAPC80
   (R)-Hydroxyoctanoyl-CoA + Medium-chain length Polyhydroxyalkanoate growing. => CoA + C8:0-Medium-chain length Polyhydroxyalkanoate.  (cytosol)
   Genes: WP_089416858.1

7. DPHAPC80
   CoA + C8:0-Medium-chain length Polyhydroxyalkanoate. => (R)-Hydroxyoctanoyl-CoA + Medium-chain length Polyhydroxyalkanoate growing.  (cytosol)

8. 3R  3 Hydroxyacyl CoANADP oxidoreductase, EC 1.1.1.36
   3-Oxooctanoyl-CoA + H+ + NADPH <=> NADP+ + (R)-Hydroxyoctanoyl-CoA  (cytosol)
   Genes: WP_089415623.1

9. PHAPC100
   (R)-Hydroxydecanoyl-CoA + Medium-chain length Polyhydroxyalkanoate growing. => CoA + C10:0-Medium-chain length Polyhydroxyalkanoate.  (cytosol)
   Genes: WP_089416858.1

10. DPHAPC100
   CoA + C10:0-Medium-chain length Polyhydroxyalkanoate. => (R)-Hydroxydecanoyl-CoA + Medium-chain length Polyhydroxyalkanoate growing.  (cytosol)

11. 3R  3 Hydroxyacyl CoANADP oxidoreductase, EC 1.1.1.36
   3-Oxodecanoyl-CoA + H+ + NADPH <=> NADP+ + (R)-Hydroxydecanoyl-CoA  (cytosol)
   Genes: WP_089415623.1

12. PHAPC120
   (R)-3-Hydroxydodecanoyl-CoA + Medium-chain length Polyhydroxyalkanoate growing. => CoA + C12:0-Medium-chain length Polyhydroxyalkanoate.  (cytosol)
   Genes: WP_089416858.1

13. DPHAPC120
   CoA + C12:0-Medium-chain length Polyhydroxyalkanoate. => (R)-3-Hydroxydodecanoyl-CoA + Medium-chain length Polyhydroxyalkanoate growing.  (cytosol)

14. R  Hydroxyacyl CoANADP oxidoreductase
   3-Oxododecanoyl-CoA + H+ + NADPH <=> NADP+ + (R)-3-Hydroxydodecanoyl-CoA  (cytosol)
   Genes: WP_089415623.1

15. PHAPC121
   (R)-Hydroxydodecanoyl-5-en-CoA + Medium-chain length Polyhydroxyalkanoate growing. => CoA + C12:1-Medium-chain length Polyhydroxyalkanoate.  (cytosol)
   Genes: WP_089416858.1

16. DPHAPC121
   CoA + C12:1-Medium-chain length Polyhydroxyalkanoate. => (R)-Hydroxydodecanoyl-5-en-CoA + Medium-chain length Polyhydroxyalkanoate growing.  (cytosol)

17. PHAPC140
   (R)-3-hydroxytetradecanoyl-coa + Medium-chain length Polyhydroxyalkanoate growing. => CoA + C14:0-Medium-chain length Polyhydroxyalkanoate.  (cytosol)
   Genes: WP_089416858.1

18. DPHAPC140
   CoA + C14:0-Medium-chain length Polyhydroxyalkanoate. => (R)-3-hydroxytetradecanoyl-coa + Medium-chain length Polyhydroxyalkanoate growing.  (cytosol)

19. 3R  3 Hydroxyacyl CoANADP oxidoreductase, EC 1.1.1.36
   3-Oxotetradecanoyl-CoA + H+ + NADPH <=> NADP+ + (R)-3-hydroxytetradecanoyl-coa  (cytosol)
   Genes: WP_089415623.1

20. PHAPC141
   (R)-3-hydroxy-cis-myristol-7-eoyl-CoA + Medium-chain length Polyhydroxyalkanoate growing. => CoA + C14:1-Medium-chain length Polyhydroxyalkanoate.  (cytosol)
   Genes: WP_089416858.1

21. DPHAPC141
   CoA + C14:1-Medium-chain length Polyhydroxyalkanoate. => (R)-3-hydroxy-cis-myristol-7-eoyl-CoA + Medium-chain length Polyhydroxyalkanoate growing.  (cytosol)

22. PHAPC60
   (R)-Hydroxyhexanoyl-CoA + Medium-chain length Polyhydroxyalkanoate growing. => CoA + C6:0-Medium-chain length Polyhydroxyalkanoate  (cytosol)
   Genes: WP_089416858.1

23. DPHAPC60
   CoA + C6:0-Medium-chain length Polyhydroxyalkanoate => (R)-Hydroxyhexanoyl-CoA + Medium-chain length Polyhydroxyalkanoate growing.  (cytosol)

24. 3R  3 Hydroxyacyl CoANADP oxidoreductase, EC 1.1.1.36
   3-Oxohexanoyl-CoA + H+ + NADPH <=> NADP+ + (R)-Hydroxyhexanoyl-CoA  (cytosol)
   Genes: WP_089415623.1

Genes: WP_089416858.1, WP_089415623.1